Organism: Spirodela polyrhiza
Source: MapMan bin assignment (MapMan store resource 545)

Pep-elicitor peptide receptor kinase (1):
spipo28g0017600

MapMan bin: External stimuli response > damage
Identifier: 26.8
Parent bin: External stimuli response
Child terms with annotated genes: External stimuli response > damage > Pep-elicitor peptide receptor kinase (PEPR) (1)
